Amino Acid Metabolism in Desulfomicrobium escambiense DSM 10707
Subsystem of EMBL GEMs Desulfomicrobium escambiense DSM 10707, a genome-scale metabolic model of Desulfomicrobium escambiense DSM 10707. It holds 15 reactions and 16 genes.
The model file names no subsystems; reactions are grouped by the subsystem or pathway that their identifiers have in BiGG, VMH, KEGG or MetaCyc, so a group may be only a fragment of its pathway.

1. L-alanine dehydrogenase, EC 1.4.1.1
   L-Alanine + H2O + NAD+ → H+ + NADH + Ammonium + Pyruvate  (cytosol)
   Genes: WP_028576288.1

2. Citramalate synthase
   Acetyl-CoA + H2O + Pyruvate → CoA + H+ + Citramalate  (cytosol)
   Genes: WP_028577050.1

3. Citramalate dehydratase
   Citramalate ⇌ H2O + Citraconate  (cytosol)

4. 3-methylmalate hydratase, EC 4.2.1.35
   H2O + Citraconate ⇌ D-erythro-3-Methylmalate  (cytosol)

5. 3-methylmalate dehydrogenase, EC 1.1.1
   NAD+ + D-erythro-3-Methylmalate → H+ + NADH + 2-methyl-3-oxosuccinate  (cytosol)
   Genes: WP_028578366.1

6. 2-methyl-3-oxosuccinate decarboxylation, EC 4.1.1.3
   H+ + 2-methyl-3-oxosuccinate → 2-Oxobutanoate + CO2  (cytosol)
   Genes: none (spontaneous)

7. Carboxyspermidine dehydrogenase, EC 1.5.1.43
   L-Aspartate 4-semialdehyde + H+ + NADPH + Putrescine → H2O + NADP+ + Carboxyspermidine  (cytosol)
   Genes: WP_028578058.1

8. Carboxynorspermidine decarboxylase, EC 4.1.1.96
   H+ + Carboxyspermidine → CO2 + Spermidine  (cytosol)
   Genes: WP_028578059.1

9. Glutamate synthase (Ferredoxin)
   2-Oxoglutarate + L-Glutamine + 2 H+ + Ferredoxin (reduced form 4:2) → 2 L-Glutamate + Ferredoxin (oxidized form 4:2)  (cytosol)
   Genes: WP_028577308.1

10. Ornithine transacetylase, EC 2.3.1.35
   N2-Acetyl-L-ornithine + L-Glutamate ⇌ N-Acetyl-L-glutamate + Ornithine  (cytosol)
   Genes: WP_028576402.1 or WP_028577361.1

11. LL-diaminopimelate aminotransferase, EC 2.6.1.83
   LL-2,6-Diaminoheptanedioate + 2-Oxoglutarate → L-Glutamate + H+ + H2O + 2,3,4,5-Tetrahydrodipicolinate  (cytosol)
   Genes: WP_028577692.1

12. Phenylacetate-CoA ligase (hydroxyphenylacetate), EC 6.2.1.-
   ATP + CoA + 4-Hydroxyphenylacetate → AMP + Diphosphate + 4 Hydroxyphenylacetyl CoA C29H42N7O18P3S  (cytosol)
   Genes: WP_028576669.1 or WP_028577424.1 or WP_028578589.1 or WP_084435721.1

13. Phenylacetate-CoA ligase (indoleacetate)
   ATP + CoA + Indole 3 acetate → AMP + Diphosphate + S-2-(indol-3-yl)acetyl-CoA  (cytosol)
   Genes: WP_028576669.1 or WP_028577424.1 or WP_028578589.1 or WP_084435721.1

14. Pyridoxal-5-phosphate synthase
   Glyceraldehyde 3-phosphate + L-Glutamine + Alpha-D-Ribose 5-phosphate → L-Glutamate + H+ + 3 H2O + Phosphate + Pyridoxal 5'-phosphate  (cytosol)
   Genes: WP_028577150.1 and WP_028577151.1

15. PUTA3, EC 1.2.1.88
   L-Glutamate 5-semialdehyde + H2O + NAD+ → L-Glutamate + 2 H+ + NADH  (cytosol)
   Genes: WP_028576423.1